Pathway: Propanoate metabolism - Anaerobutyricum hallii
KEGG pathway ehl00640
Organism: Anaerobutyricum hallii (Prokaryotes > Bacteria > Clostridia > Anaerobutyricum)
Projected from a reference pathway through KEGG orthologs, so not all of it need apply to this organism.
Class: Metabolism > Carbohydrate metabolism

Reactions:
* Propanoyl-CoA <=> Propenoyl-CoA. Electron-transferring flavoprotein + Propanoyl-CoA <=> Reduced electron-transferring flavoprotein + Propenoyl-CoA (R04432, EC 1.3.8.1). Catalysed by butyryl-CoA dehydrogenase: EHLA_0977, EHLA_0166.
* Propanoyl-CoA => 2-Oxobutanoate. 2 Oxidized ferredoxin + 2-Oxobutanoate + CoA <=> 2 Reduced ferredoxin + Propanoyl-CoA + CO2 + 2 H+ (R01199, EC 1.2.7.1). Catalysed by pyruvate ferredoxin oxidoreductase alpha subunit: EHLA_2456; pyruvate ferredoxin oxidoreductase beta subunit: EHLA_2457.
* Propanoyl phosphate <=> Propanoyl-CoA. Propanoyl-CoA + Orthophosphate <=> Propanoyl phosphate + CoA (R00921, EC 2.3.1.8). Catalysed by phosphate acetyltransferase: EHLA_1021, EHLA_3004.
* 2-Oxobutanoate <=> Propanoyl-CoA. 2-Oxobutanoate + CoA <=> Propanoyl-CoA + Formate (R06987, EC 2.3.1.54). Catalysed by formate C-acetyltransferase: EHLA_2966.
* Propanoate <=> Propanoyl phosphate. ATP + Propanoate <=> ADP + Propanoyl phosphate (R01353, EC 2.7.2.1). Catalysed by acetate kinase: EHLA_0798.
* Propenoyl-CoA => Propanoyl-CoA. Propanoyl-CoA + NAD+ <=> Propenoyl-CoA + NADH + H+ (R10161, EC 1.3.1.95). Catalysed by acrylyl-CoA reductase (NADH): EHLA_1855.
* beta-Alanine <=> 3-Oxopropanoate. beta-Alanine + 2-Oxoglutarate <=> 3-Oxopropanoate + L-Glutamate (R00908, EC 2.6.1.19). Catalysed by 4-aminobutyrate aminotransferase / (S)-3-amino-2-methylpropionate transaminase / 5-aminovalerate transaminase: EHLA_3199.
* Acetyl-CoA => Malonyl-CoA. ATP + Acetyl-CoA + HCO3- <=> ADP + Orthophosphate + Malonyl-CoA (R00742, EC 6.4.1.2). Catalysed by acetyl-CoA carboxylase, biotin carboxylase subunit: EHLA_0873; acetyl-CoA carboxylase biotin carboxyl carrier protein: EHLA_0871.
* 2-Hydroxybutanoic acid <=> 2-Oxobutanoate. 2-Hydroxybutanoic acid + NAD+ <=> 2-Oxobutanoate + NADH + H+ (R01000, EC 1.1.1.27). Catalysed by L-lactate dehydrogenase: EHLA_0807, EHLA_2279, EHLA_3075.
* Glycerone phosphate => Methylglyoxal. Glycerone phosphate <=> Methylglyoxal + Orthophosphate (R01016, EC 4.2.3.3). Catalysed by methylglyoxal synthase: EHLA_2133.
* Hydroxyacetone => Propane-1,2-diol. Propane-1,2-diol + NAD+ <=> Hydroxyacetone + NADH + H+ (R10717, EC 1.1.1.6). Catalysed by glycerol dehydrogenase: EHLA_1022.
* Propane-1,2-diol <=> (S)-Lactaldehyde. Propane-1,2-diol + NAD+ <=> (S)-Lactaldehyde + NADH + H+ (R02257, EC 1.1.1.77). Catalysed by lactaldehyde reductase: EHLA_2227.
* (S)-Lactaldehyde <=> Methylglyoxal. (S)-Lactaldehyde + NAD+ <=> Methylglyoxal + NADH + H+ (R10715, EC 1.1.1.6). Catalysed by glycerol dehydrogenase: EHLA_1022.
* Propane-1,2-diol => Propanal. Propane-1,2-diol <=> Propanal + H2O (R02376, EC 4.2.1.28). Catalysed by propanediol dehydratase large subunit: EHLA_3039; propanediol dehydratase medium subunit: EHLA_3038; propanediol dehydratase small subunit: EHLA_3037.
* Propanal => Propanoyl-CoA. Propanal + NAD+ + CoA <=> Propanoyl-CoA + NADH + H+ (R09097, EC 1.2.1.87). Catalysed by propionaldehyde dehydrogenase: EHLA_3029.
